Tyrosine, Tryptophan, and Phenylalanine Metabolism in Legionella tucsonensis ATCC 49180
Subsystem of EMBL GEMs Legionella tucsonensis ATCC 49180, a genome-scale metabolic model of Legionella tucsonensis ATCC 49180. It holds 19 reactions and 21 genes.
The model file names no subsystems; reactions are grouped by the subsystem or pathway that their identifiers have in BiGG, VMH, KEGG or MetaCyc, so a group may be only a fragment of its pathway.

- D-Erythrose 4-phosphate + H2O + Phosphoenolpyruvate -> 2-Dehydro-3-deoxy-D-arabino-heptonate 7-phosphate + Phosphate in the cytosol. 3-deoxy-D-arabino-heptulosonate 7-phosphate synthetase (EC 2.5.1.54), encoded by WP_058521197.1 or WP_058521808.1.
- 2-Dehydro-3-deoxy-D-arabino-heptonate 7-phosphate -> 3-Dehydroquinate + Phosphate in the cytosol. 3-dehydroquinate synthase (EC 4.2.3.4), encoded by WP_058521033.1.
- 3-Dehydroquinate -> 3-Dehydroshikimate + H2O in the cytosol. 3-dehydroquinate dehydratase, irreversible (EC 4.2.1.10), encoded by WP_058521378.1.
- 3-Dehydroshikimate + H+ + NADPH <-> NADP+ + Shikimate in the cytosol. Shikimate dehydrogenase (EC 1.1.1.282), encoded by WP_058519369.1.
- ATP + Shikimate -> ADP + H+ + Shikimate 5-phosphate in the cytosol. Shikimate kinase (EC 2.7.1.71), encoded by WP_058476563.1.
- Phosphoenolpyruvate + Shikimate 5-phosphate <-> 5-O-(1-Carboxyvinyl)-3-phosphoshikimate + Phosphate in the cytosol. 3-phosphoshikimate 1-carboxyvinyltransferase (EC 2.5.1.19), encoded by WP_058520219.1.
- 5-O-(1-Carboxyvinyl)-3-phosphoshikimate -> Chorismate + Phosphate in the cytosol. Chorismate synthase (EC 4.2.3.5), encoded by WP_058520923.1.
- Chorismate + L-Glutamine -> Anthranilate + L-Glutamate + H+ + Pyruvate in the cytosol. Anthranilate synthase (EC 4.1.3.27), encoded by WP_058520509.1 or (WP_058519973.1 and WP_058520509.1).
- Anthranilate + 5-Phospho-alpha-D-ribose 1-diphosphate -> Diphosphate + N-(5-Phospho-D-ribosyl)anthranilate in the cytosol. Anthranilate phosphoribosyltransferase (EC 2.4.2.18), encoded by WP_058519972.1 or WP_058520509.1.
- N-(5-Phospho-D-ribosyl)anthranilate -> 1-(2-Carboxyphenylamino)-1-deoxy-D-ribulose 5-phosphate in the cytosol. Phosphoribosylanthranilate isomerase (irreversible) (EC 5.3.1.24), encoded by WP_058520585.1.
- 1-(2-Carboxyphenylamino)-1-deoxy-D-ribulose 5-phosphate + H+ -> C'-(3-Indolyl)-glycerol 3-phosphate + CO2 + H2O in the cytosol. Indole-3-glycerol-phosphate synthase (EC 4.1.1.48), encoded by WP_058519971.1.
- C'-(3-Indolyl)-glycerol 3-phosphate + L-Serine -> Glyceraldehyde 3-phosphate + H2O + L-Tryptophan in the cytosol. Tryptophan synthase (indoleglycerol phosphate) (EC 4.2.1.20), encoded by WP_058520583.1 and WP_058520584.1.
- C'-(3-Indolyl)-glycerol 3-phosphate -> Glyceraldehyde 3-phosphate + Indole in the cytosol. Tryptophan synthase (indoleglycerol phosphate) (EC 4.2.1.20), encoded by WP_058520583.1.
- Indole + L-Serine -> H2O + L-Tryptophan in the cytosol. Tryptophan synthase (indole) (EC 4.2.1.20), encoded by WP_058520584.1.
- 2-Oxoglutarate + L-Phenylalanine <-> L-Glutamate + Phenylpyruvate in the cytosol. Phenylalanine transaminase (EC 2.6.1.9), encoded by WP_058519615.1 or WP_058520029.1 or WP_058521387.1 or WP_058521811.1.
- 2-Oxoglutarate + L-Tyrosine <-> 3-(4-Hydroxyphenyl)pyruvate + L-Glutamate in the cytosol. Tyrosine transaminase (EC 2.6.1.1, 2.6.1.5, 2.6.1.57), encoded by WP_058519615.1 or WP_058520029.1 or WP_058521811.1.
- Chorismate -> Prephenate in the cytosol. Chorismate mutase (EC 5.4.99.5), encoded by WP_058521809.1 or WP_058521810.1.
- NAD+ + Prephenate -> 3-(4-Hydroxyphenyl)pyruvate + CO2 + NADH in the cytosol. Prephenate dehydrogenase (EC 1.3.1.12), encoded by WP_058520219.1.
- H+ + Prephenate -> CO2 + H2O + Phenylpyruvate in the cytosol. Prephenate dehydratase (EC 4.2.1.91), encoded by WP_058521809.1 or WP_058521810.1.

Genes: WP_058519972.1, WP_058520509.1, WP_058519973.1, WP_058521809.1, WP_058521810.1, WP_058520923.1, WP_058521197.1, WP_058521808.1, WP_058521033.1, WP_058521378.1, WP_058519971.1, WP_058519615.1, WP_058520029.1, WP_058521387.1, WP_058521811.1, WP_058520219.1, WP_058520585.1, WP_058519369.1, WP_058476563.1, WP_058520583.1, WP_058520584.1